Pathway: One carbon pool by folate - Fervidobacterium riparium
KEGG pathway frr00670
Organism: Fervidobacterium riparium (Prokaryotes > Bacteria > Thermotogota > Fervidobacterium)
The steps and any description are KEGG's general ones. This genome's genes are matched to them by orthology.
Class: Metabolism > Metabolism of cofactors and vitamins

[C1-unit interconversion, prokaryotes (module M00140, complete in this genome)]
(1) Tetrahydrofolate <=> 5,10-Methylenetetrahydrofolate. 5,10-Methylenetetrahydrofolate + Glycine + H2O <=> Tetrahydrofolate + L-Serine (R00945, EC 2.1.2.1). Catalysed by glycine hydroxymethyltransferase: glyA (IB67_06490).
(2) 5,10-Methylenetetrahydrofolate <=> 5,10-Methenyltetrahydrofolate. 5,10-Methylenetetrahydrofolate + NADP+ <=> 5,10-Methenyltetrahydrofolate + NADPH (R01220, EC 1.5.1.5). Catalysed by methylenetetrahydrofolate dehydrogenase (NADP+) / methenyltetrahydrofolate cyclohydrolase: IB67_02905.
(3) 5,10-Methenyltetrahydrofolate <=> 10-Formyltetrahydrofolate. 5,10-Methenyltetrahydrofolate + H2O <=> 10-Formyltetrahydrofolate + H+ (R01655, EC 3.5.4.9). Catalysed by methylenetetrahydrofolate dehydrogenase (NADP+) / methenyltetrahydrofolate cyclohydrolase: IB67_02905; methenyltetrahydrofolate cyclohydrolase: IB67_07180.
(4) 10-Formyltetrahydrofolate <=> Tetrahydrofolate. Tetrahydrofolate + Formate + ATP <=> ADP + Orthophosphate + 10-Formyltetrahydrofolate (R00943, EC 6.3.4.3). Catalysed by formate--tetrahydrofolate ligase: IB67_07625.

[Further reactions]
  5-Methyltetrahydrofolate <=> Tetrahydrofolate. 5-Methyltetrahydrofolate + L-Homocysteine <=> Tetrahydrofolate + L-Methionine (R00946, EC 2.1.1.13). Catalysed by 5-methyltetrahydrofolate--homocysteine methyltransferase: IB67_09595.
  Tetrahydrofolate <=> 5,10-Methylenetetrahydrofolate. [Protein]-S8-aminomethyldihydrolipoyllysine + Tetrahydrofolate <=> Dihydrolipoylprotein + 5,10-Methylenetetrahydrofolate + Ammonia (R04125, EC 2.1.2.10). Catalysed by glycine cleavage system T protein (aminomethyltransferase): IB67_08965.
  5,10-Methylenetetrahydrofolate <=> Tetrahydrofolate. 5,10-Methylenetetrahydrofolate + dUMP + NADPH + H+ <=> Tetrahydrofolate + dTMP + NADP+ (R06613, EC 2.1.1.148). Catalysed by thymidylate synthase (FAD): IB67_02915.
  5,10-Methenyltetrahydrofolate => Folinic acid. Folinic acid <=> 5,10-Methenyltetrahydrofolate + H2O (R02300, EC 2.1.2.10). Catalysed by glycine cleavage system T protein (aminomethyltransferase): IB67_08965.
  Folinic acid => 5,10-Methenyltetrahydrofolate. ATP + Folinic acid + H+ <=> ADP + Orthophosphate + 5,10-Methenyltetrahydrofolate (R02301, EC 6.3.3.2). Catalysed by glutamate formiminotransferase / 5-formyltetrahydrofolate cyclo-ligase: IB67_09415.
  5-Formiminotetrahydrofolate <=> Tetrahydrofolate. 5-Formiminotetrahydrofolate + L-Glutamate <=> Tetrahydrofolate + N-Formimino-L-glutamate (R02287, EC 2.1.2.5). Catalysed by glutamate formiminotransferase / 5-formyltetrahydrofolate cyclo-ligase: IB67_09415.
  5,10-Methenyltetrahydrofolate => Tetrahydrofolate. 5'-Phosphoribosylglycinamide + 5,10-Methenyltetrahydrofolate + H2O <=> 5'-Phosphoribosyl-N-formylglycinamide + Tetrahydrofolate (R04326, EC 2.1.2.2). Catalysed by phosphoribosylglycinamide formyltransferase 1: IB67_00570.
  Folinic acid => Tetrahydrofolate. Folinic acid + L-Glutamate <=> Tetrahydrofolate + N-Formyl-L-glutamate (R03189, EC 2.1.2.5). Catalysed by glutamate formiminotransferase / 5-formyltetrahydrofolate cyclo-ligase: IB67_09415.
  10-Formyltetrahydrofolate <=> Tetrahydrofolate. 10-Formyltetrahydrofolate + 5'-Phosphoribosylglycinamide <=> Tetrahydrofolate + 5'-Phosphoribosyl-N-formylglycinamide (R04325, EC 2.1.2.2). Catalysed by phosphoribosylglycinamide formyltransferase 1: IB67_00570.
  10-Formyltetrahydrofolate <=> Tetrahydrofolate. 10-Formyltetrahydrofolate + 1-(5'-Phosphoribosyl)-5-amino-4-imidazolecarboxamide <=> Tetrahydrofolate + 1-(5'-Phosphoribosyl)-5-formamido-4-imidazolecarboxamide (R04560, EC 2.1.2.3). Catalysed by phosphoribosylaminoimidazolecarboxamide formyltransferase / IMP cyclohydrolase: IB67_00565.

[Modules complete in this genome]
  C1-unit interconversion, prokaryotes (M00140)
  Glycine cleavage system (M00621)
